Phosphotransferase system (PTS) - Acinetobacter towneri
KEGG pathway atg02060
Organism: Acinetobacter towneri (Prokaryotes > Bacteria > other Gammaproteobacteria > Acinetobacter)
Projected from a reference pathway through KEGG orthologs, so not all of it need apply to this organism.
Class: Environmental Information Processing > Membrane transport

The phosphoenolpyruvate (PEP)-dependent phosphotransferase system (PTS) is a major mechanism used by bacteria for uptake of carbohydrates, particularly hexoses, hexitols, and disaccharides, where the source of energy is from PEP. The PTS consists of two general components, enzyme I (EI) and histidine phosphocarrier protein (HPr), and of membrane-bound sugar specific permeases (enzymes II). Each enzyme II (EII) complex consists of one or two hydrophobic integral membrane domains (domains C and D) and two hydrophilic domains (domains A and B). EII complexes may exist as distinct proteins or as a single multidomain protein. The PTS catalyzes the uptake of carbohydrates and their conversion into their respective phosphoesters during transport. There are four successive phosphoryl transfers in the PTS. Initial autophosphorylation of EI, using PEP as a substrate, is followed by transfer of the phosphoryl group from EI to HPr. EIIA catalyzes the self-phosphoryl transfer from HPr after which the phosphoryl group is transferred to histidine or cysteine residues of EIIB. The sugar is transported through the membrane-bound EIIC and is phosphorylated by the appropriate sugar-specific EIIB.

Interactions and regulation (reference wiring, genes placed by orthology)
- ptsP activates J4G44_12500 [ptsO] by phosphorylation.

Genes
- ptsP (J4G44_04480): phosphoenolpyruvate--protein phosphotransferase [K08484; EC 2.7.3.9]
- J4G44_12500: HPr family phosphocarrier protein [K08485]
